Hypericibacter-adhaerens (paromita98/RECONSTRUCTION-OF-GENOME-SCALE-METABOLIC-MODEL): phytosterol biosynthesis (plants)
Organism: Hypericibacter adhaerens
3 reactions and 1 gene.

- S-Adenosyl-L-methionine + Zymosterol => H+ + S-Adenosyl-homocysteine + Fecosterol in the cytosol. S-Adenosyl-L-methionine:zymosterol C-methyltransferase (EC 2.1.1.41), encoded by NZ_CP042582_1_3502748_3503923.
- S-Adenosyl-L-methionine + 24-Methylene lophenol => H+ + S-Adenosyl-homocysteine + 24-Ethylidene lophenol in the cytosol. S-adenosyl-L-methionine:24-methylenelophenol C-methyltransferase (EC 2.1.1.143), encoded by NZ_CP042582_1_3502748_3503923.
- S-Adenosyl-L-methionine + Cycloartenol => H+ + S-Adenosyl-homocysteine + 24-Methylenecycloartanol in the cytosol. rxn07312 (EC 2.1.1.41), encoded by NZ_CP042582_1_3502748_3503923.